DUMP biosynthesis in Arthrobacter crystallopoietes BAB-32

Class: Pyrimidine metabolism. Proteins placed by automatic annotation (unreviewed entries).

Sub-pathway: dUMP from dCTP
Step 1 of 1: dCTP deaminase (dUMP-forming) (EC 3.5.4.30). Genes: dcd (D477_012036, N1UU66)
  dCTP + 2 H2O = dUMP + NH4(+) + diphosphate [RHEA:19205]

Sub-pathway: dUMP from dCTP (dUTP route)
Step 2 of 2: dUTP diphosphatase (EC 3.6.1.23). Genes: dut (D477_015296, N1UZV8)
  dUTP + H2O = dUMP + diphosphate + H(+) [RHEA:10248]
